Oxidative phosphorylation in Theileria equi strain WA

Class: Energy metabolism. Proteins placed by automatic annotation (unreviewed entries).

Member: cytochrome-c oxidase (EC 7.1.1.9). Genes: BEWA_044680 (L1L9X6)
  4 Fe(II)-[cytochrome c] + O2 + 8 H(+)(in) = 4 Fe(III)-[cytochrome c] + 2 H2O + 4 H(+)(out) [RHEA:11436]
